One subsystem of ecModel_batch (Yeast-Species-GEMs, ec_Schizosaccharomyces_pombe_GEM), a genome-scale metabolic model of Schizosaccharomyces pombe: 224 reactions and 18 genes (part 2 of 2).

102. PI 4-P phosphatase (1-18:1, 2-18:1), Golgi membrane (No1)
   H2O [Golgi membrane] + 1-phosphatidyl-1D-myo-inositol 4-phosphate (1-18:1, 2-18:1) [Golgi membrane] + 2.5253e-05 prot_O60162 [cytoplasm] → phosphate [Golgi membrane] + 1-phosphatidyl-1D-myo-inositol (1-18:1, 2-18:1) [Golgi membrane]
   Genes: SAC1 [YG23_SCHPO]

103. PI 4-P phosphatase (1-16:0, 2-16:1), ER membrane (No1)
   H2O [endoplasmic reticulum membrane] + 1-phosphatidyl-1D-myo-inositol 4-phosphate (1-16:0, 2-16:1) [endoplasmic reticulum membrane] + 2.5253e-05 prot_O60162 [cytoplasm] → phosphate [endoplasmic reticulum membrane] + 1-phosphatidyl-1D-myo-inositol (1-16:0, 2-16:1) [endoplasmic reticulum membrane]
   Genes: SAC1 [YG23_SCHPO]

104. PI 4-P phosphatase (1-16:1, 2-16:1), ER membrane (No1)
   H2O [endoplasmic reticulum membrane] + 1-phosphatidyl-1D-myo-inositol 4-phosphate (1-16:1, 2-16:1) [endoplasmic reticulum membrane] + 2.5253e-05 prot_O60162 [cytoplasm] → phosphate [endoplasmic reticulum membrane] + 1-phosphatidyl-1D-myo-inositol (1-16:1, 2-16:1) [endoplasmic reticulum membrane]
   Genes: SAC1 [YG23_SCHPO]

105. PI 4-P phosphatase (1-18:0, 2-16:1), ER membrane (No1)
   H2O [endoplasmic reticulum membrane] + 1-phosphatidyl-1D-myo-inositol 4-phosphate (1-18:0, 2-16:1) [endoplasmic reticulum membrane] + 2.5253e-05 prot_O60162 [cytoplasm] → phosphate [endoplasmic reticulum membrane] + 1-phosphatidyl-1D-myo-inositol (1-18:0, 2-16:1) [endoplasmic reticulum membrane]
   Genes: SAC1 [YG23_SCHPO]

106. PI 4-P phosphatase (1-18:1, 2-16:1), ER membrane (No1)
   H2O [endoplasmic reticulum membrane] + 1-phosphatidyl-1D-myo-inositol 4-phosphate (1-18:1, 2-16:1) [endoplasmic reticulum membrane] + 2.5253e-05 prot_O60162 [cytoplasm] → phosphate [endoplasmic reticulum membrane] + 1-phosphatidyl-1D-myo-inositol (1-18:1, 2-16:1) [endoplasmic reticulum membrane]
   Genes: SAC1 [YG23_SCHPO]

107. PI 4-P phosphatase (1-16:0, 2-18:1), ER membrane (No1)
   H2O [endoplasmic reticulum membrane] + 1-phosphatidyl-1D-myo-inositol 4-phosphate (1-16:0, 2-18:1) [endoplasmic reticulum membrane] + 2.5253e-05 prot_O60162 [cytoplasm] → phosphate [endoplasmic reticulum membrane] + 1-phosphatidyl-1D-myo-inositol (1-16:0, 2-18:1) [endoplasmic reticulum membrane]
   Genes: SAC1 [YG23_SCHPO]

108. PI 4-P phosphatase (1-16:1, 2-18:1), ER membrane (No1)
   H2O [endoplasmic reticulum membrane] + 1-phosphatidyl-1D-myo-inositol 4-phosphate (1-16:1, 2-18:1) [endoplasmic reticulum membrane] + 2.5253e-05 prot_O60162 [cytoplasm] → phosphate [endoplasmic reticulum membrane] + 1-phosphatidyl-1D-myo-inositol (1-16:1, 2-18:1) [endoplasmic reticulum membrane]
   Genes: SAC1 [YG23_SCHPO]

109. PI 4-P phosphatase (1-18:0, 2-18:1), ER membrane (No1)
   H2O [endoplasmic reticulum membrane] + 1-phosphatidyl-1D-myo-inositol 4-phosphate (1-18:0, 2-18:1) [endoplasmic reticulum membrane] + 2.5253e-05 prot_O60162 [cytoplasm] → phosphate [endoplasmic reticulum membrane] + 1-phosphatidyl-1D-myo-inositol (1-18:0, 2-18:1) [endoplasmic reticulum membrane]
   Genes: SAC1 [YG23_SCHPO]

110. PI 4-P phosphatase (1-18:1, 2-18:1), ER membrane (No1)
   H2O [endoplasmic reticulum membrane] + 1-phosphatidyl-1D-myo-inositol 4-phosphate (1-18:1, 2-18:1) [endoplasmic reticulum membrane] + 2.5253e-05 prot_O60162 [cytoplasm] → phosphate [endoplasmic reticulum membrane] + 1-phosphatidyl-1D-myo-inositol (1-18:1, 2-18:1) [endoplasmic reticulum membrane]
   Genes: SAC1 [YG23_SCHPO]

111. PI 3,5-P2 phosphatase (1-16:0, 2-16:1), cell envelope (No1)
   H2O [cell envelope] + 1-phosphatidyl-1D-myo-inositol 3,5-bisphosphate (1-16:0, 2-16:1) [cell envelope] + 2.5253e-05 prot_O43001 [cytoplasm] → 1-phosphatidyl-1D-myo-inositol 3-phosphate (1-16:0, 2-16:1) [cell envelope] + phosphate [cell envelope]
   Genes: INP52 [SYJ1_SCHPO]

112. PI 3-P phosphatase (1-16:0, 2-16:1), cell envelope (No1)
   H2O [cell envelope] + 1-phosphatidyl-1D-myo-inositol 3-phosphate (1-16:0, 2-16:1) [cell envelope] + 2.5253e-05 prot_O43001 [cytoplasm] → 1-phosphatidyl-1D-myo-inositol (1-16:0, 2-16:1) [cell envelope] + phosphate [cell envelope]
   Genes: INP52 [SYJ1_SCHPO]

113. phosphatidylinositol 4-kinase (1-16:0, 2-16:1), cell envelope (arm)
   ATP + 1-phosphatidyl-1D-myo-inositol (1-16:0, 2-16:1) → pmet_r_2820  (cell envelope)
   Genes: LSB6 [LSB6_SCHPO] or STT4 [STT4_SCHPO]

114. phosphatidylinositol 4-kinase (1-16:0, 2-16:1), cell envelope (No1)
   pmet_r_2820 [cell envelope] + 0.00010028 prot_Q9UT42 [cytoplasm] → H+ [cell envelope] + ADP [cell envelope] + 1-phosphatidyl-1D-myo-inositol 4-phosphate (1-16:0, 2-16:1) [cell envelope]
   Genes: LSB6 [LSB6_SCHPO]

115. PI 4-P 5-kinase (1-16:0, 2-16:1), cell envelope (No1)
   ATP [cell envelope] + 1-phosphatidyl-1D-myo-inositol 4-phosphate (1-16:0, 2-16:1) [cell envelope] + 0.00015525 prot_O13853 [cytoplasm] → H+ [cell envelope] + ADP [cell envelope] + 1-phosphatidyl-1D-myo-inositol 4,5-bisphosphate (1-16:0, 2-16:1) [cell envelope]
   Genes: MSS4 [ITS3_SCHPO]

116. PI 4,5-P2 phosphatase (1-16:0, 2-16:1), cell envelope (No1)
   1-phosphatidyl-1D-myo-inositol 4,5-bisphosphate (1-16:0, 2-16:1) [cell envelope] + H2O [cell envelope] + 2.5253e-05 prot_O43001 [cytoplasm] → 1-phosphatidyl-1D-myo-inositol 4-phosphate (1-16:0, 2-16:1) [cell envelope] + phosphate [cell envelope]
   Genes: INP52 [SYJ1_SCHPO]

117. PI 4-P phosphatase (1-16:0, 2-16:1), cell envelope (No1)
   1-phosphatidyl-1D-myo-inositol 4-phosphate (1-16:0, 2-16:1) [cell envelope] + H2O [cell envelope] + 2.5253e-05 prot_O43001 [cytoplasm] → 1-phosphatidyl-1D-myo-inositol (1-16:0, 2-16:1) [cell envelope] + phosphate [cell envelope]
   Genes: INP52 [SYJ1_SCHPO]

118. phosphatidylinositol 4-kinase (1-16:0, 2-16:1), cell envelope (No2)
   pmet_r_2820 [cell envelope] + 0.00010028 prot_Q9USR3 [cytoplasm] → H+ [cell envelope] + ADP [cell envelope] + 1-phosphatidyl-1D-myo-inositol 4-phosphate (1-16:0, 2-16:1) [cell envelope]
   Genes: STT4 [STT4_SCHPO]

119. PI 3,5-P2 phosphatase (1-16:1, 2-16:1), cell envelope (No1)
   H2O [cell envelope] + 1-phosphatidyl-1D-myo-inositol 3,5-bisphosphate (1-16:1, 2-16:1) [cell envelope] + 2.5253e-05 prot_O43001 [cytoplasm] → phosphate [cell envelope] + 1-phosphatidyl-1D-myo-inositol 3-phosphate (1-16:1, 2-16:1) [cell envelope]
   Genes: INP52 [SYJ1_SCHPO]

120. PI 3-P phosphatase (1-16:1, 2-16:1), cell envelope (No1)
   H2O [cell envelope] + 1-phosphatidyl-1D-myo-inositol 3-phosphate (1-16:1, 2-16:1) [cell envelope] + 2.5253e-05 prot_O43001 [cytoplasm] → 1-phosphatidyl-1D-myo-inositol (1-16:1, 2-16:1) [cell envelope] + phosphate [cell envelope]
   Genes: INP52 [SYJ1_SCHPO]

121. phosphatidylinositol 4-kinase (1-16:1, 2-16:1), cell envelope (arm)
   ATP + 1-phosphatidyl-1D-myo-inositol (1-16:1, 2-16:1) → pmet_r_2821  (cell envelope)
   Genes: LSB6 [LSB6_SCHPO] or STT4 [STT4_SCHPO]

122. phosphatidylinositol 4-kinase (1-16:1, 2-16:1), cell envelope (No1)
   0.00010028 prot_Q9UT42 [cytoplasm] + pmet_r_2821 [cell envelope] → H+ [cell envelope] + ADP [cell envelope] + 1-phosphatidyl-1D-myo-inositol 4-phosphate (1-16:1, 2-16:1) [cell envelope]
   Genes: LSB6 [LSB6_SCHPO]

123. PI 4-P 5-kinase (1-16:1, 2-16:1), cell envelope (No1)
   ATP [cell envelope] + 1-phosphatidyl-1D-myo-inositol 4-phosphate (1-16:1, 2-16:1) [cell envelope] + 0.00015525 prot_O13853 [cytoplasm] → H+ [cell envelope] + ADP [cell envelope] + 1-phosphatidyl-1D-myo-inositol 4,5-bisphosphate (1-16:1, 2-16:1) [cell envelope]
   Genes: MSS4 [ITS3_SCHPO]

124. PI 4,5-P2 phosphatase (1-16:1, 2-16:1), cell envelope (No1)
   1-phosphatidyl-1D-myo-inositol 4,5-bisphosphate (1-16:1, 2-16:1) [cell envelope] + H2O [cell envelope] + 2.5253e-05 prot_O43001 [cytoplasm] → 1-phosphatidyl-1D-myo-inositol 4-phosphate (1-16:1, 2-16:1) [cell envelope] + phosphate [cell envelope]
   Genes: INP52 [SYJ1_SCHPO]

125. PI 4-P phosphatase (1-16:1, 2-16:1), cell envelope (No1)
   1-phosphatidyl-1D-myo-inositol 4-phosphate (1-16:1, 2-16:1) [cell envelope] + H2O [cell envelope] + 2.5253e-05 prot_O43001 [cytoplasm] → 1-phosphatidyl-1D-myo-inositol (1-16:1, 2-16:1) [cell envelope] + phosphate [cell envelope]
   Genes: INP52 [SYJ1_SCHPO]

126. phosphatidylinositol 4-kinase (1-16:1, 2-16:1), cell envelope (No2)
   0.00010028 prot_Q9USR3 [cytoplasm] + pmet_r_2821 [cell envelope] → H+ [cell envelope] + ADP [cell envelope] + 1-phosphatidyl-1D-myo-inositol 4-phosphate (1-16:1, 2-16:1) [cell envelope]
   Genes: STT4 [STT4_SCHPO]

127. PI 3,5-P2 phosphatase (1-18:0, 2-16:1), cell envelope (No1)
   H2O [cell envelope] + 1-phosphatidyl-1D-myo-inositol 3,5-bisphosphate (1-18:0, 2-16:1) [cell envelope] + 2.5253e-05 prot_O43001 [cytoplasm] → phosphate [cell envelope] + 1-phosphatidyl-1D-myo-inositol 3-phosphate (1-18:0, 2-16:1) [cell envelope]
   Genes: INP52 [SYJ1_SCHPO]

128. PI 3-P phosphatase (1-18:0, 2-16:1), cell envelope (No1)
   H2O [cell envelope] + 1-phosphatidyl-1D-myo-inositol 3-phosphate (1-18:0, 2-16:1) [cell envelope] + 2.5253e-05 prot_O43001 [cytoplasm] → 1-phosphatidyl-1D-myo-inositol (1-18:0, 2-16:1) [cell envelope] + phosphate [cell envelope]
   Genes: INP52 [SYJ1_SCHPO]

129. phosphatidylinositol 4-kinase (1-18:0, 2-16:1), cell envelope (arm)
   ATP + 1-phosphatidyl-1D-myo-inositol (1-18:0, 2-16:1) → pmet_r_2822  (cell envelope)
   Genes: LSB6 [LSB6_SCHPO] or STT4 [STT4_SCHPO]

130. phosphatidylinositol 4-kinase (1-18:0, 2-16:1), cell envelope (No1)
   0.00010028 prot_Q9UT42 [cytoplasm] + pmet_r_2822 [cell envelope] → H+ [cell envelope] + ADP [cell envelope] + 1-phosphatidyl-1D-myo-inositol 4-phosphate (1-18:0, 2-16:1) [cell envelope]
   Genes: LSB6 [LSB6_SCHPO]

131. PI 4-P 5-kinase (1-18:0, 2-16:1), cell envelope (No1)
   ATP [cell envelope] + 1-phosphatidyl-1D-myo-inositol 4-phosphate (1-18:0, 2-16:1) [cell envelope] + 0.00015525 prot_O13853 [cytoplasm] → H+ [cell envelope] + ADP [cell envelope] + 1-phosphatidyl-1D-myo-inositol 4,5-bisphosphate (1-18:0, 2-16:1) [cell envelope]
   Genes: MSS4 [ITS3_SCHPO]

132. PI 4,5-P2 phosphatase (1-18:0, 2-16:1), cell envelope (No1)
   1-phosphatidyl-1D-myo-inositol 4,5-bisphosphate (1-18:0, 2-16:1) [cell envelope] + H2O [cell envelope] + 2.5253e-05 prot_O43001 [cytoplasm] → 1-phosphatidyl-1D-myo-inositol 4-phosphate (1-18:0, 2-16:1) [cell envelope] + phosphate [cell envelope]
   Genes: INP52 [SYJ1_SCHPO]

133. PI 4-P phosphatase (1-18:0, 2-16:1), cell envelope (No1)
   1-phosphatidyl-1D-myo-inositol 4-phosphate (1-18:0, 2-16:1) [cell envelope] + H2O [cell envelope] + 2.5253e-05 prot_O43001 [cytoplasm] → 1-phosphatidyl-1D-myo-inositol (1-18:0, 2-16:1) [cell envelope] + phosphate [cell envelope]
   Genes: INP52 [SYJ1_SCHPO]

134. phosphatidylinositol 4-kinase (1-18:0, 2-16:1), cell envelope (No2)
   0.00010028 prot_Q9USR3 [cytoplasm] + pmet_r_2822 [cell envelope] → H+ [cell envelope] + ADP [cell envelope] + 1-phosphatidyl-1D-myo-inositol 4-phosphate (1-18:0, 2-16:1) [cell envelope]
   Genes: STT4 [STT4_SCHPO]

135. PI 3,5-P2 phosphatase (1-18:1, 2-16:1), cell envelope (No1)
   H2O [cell envelope] + 1-phosphatidyl-1D-myo-inositol 3,5-bisphosphate (1-18:1, 2-16:1) [cell envelope] + 2.5253e-05 prot_O43001 [cytoplasm] → phosphate [cell envelope] + 1-phosphatidyl-1D-myo-inositol 3-phosphate (1-18:1, 2-16:1) [cell envelope]
   Genes: INP52 [SYJ1_SCHPO]

136. PI 3-P phosphatase (1-18:1, 2-16:1), cell envelope (No1)
   H2O [cell envelope] + 1-phosphatidyl-1D-myo-inositol 3-phosphate (1-18:1, 2-16:1) [cell envelope] + 2.5253e-05 prot_O43001 [cytoplasm] → 1-phosphatidyl-1D-myo-inositol (1-18:1, 2-16:1) [cell envelope] + phosphate [cell envelope]
   Genes: INP52 [SYJ1_SCHPO]

137. phosphatidylinositol 4-kinase (1-18:1, 2-16:1), cell envelope (arm)
   ATP + 1-phosphatidyl-1D-myo-inositol (1-18:1, 2-16:1) → pmet_r_2823  (cell envelope)
   Genes: LSB6 [LSB6_SCHPO] or STT4 [STT4_SCHPO]

138. phosphatidylinositol 4-kinase (1-18:1, 2-16:1), cell envelope (No1)
   0.00010028 prot_Q9UT42 [cytoplasm] + pmet_r_2823 [cell envelope] → H+ [cell envelope] + ADP [cell envelope] + 1-phosphatidyl-1D-myo-inositol 4-phosphate (1-18:1, 2-16:1) [cell envelope]
   Genes: LSB6 [LSB6_SCHPO]

139. PI 4-P 5-kinase (1-18:1, 2-16:1), cell envelope (No1)
   ATP [cell envelope] + 1-phosphatidyl-1D-myo-inositol 4-phosphate (1-18:1, 2-16:1) [cell envelope] + 0.00015525 prot_O13853 [cytoplasm] → H+ [cell envelope] + ADP [cell envelope] + 1-phosphatidyl-1D-myo-inositol 4,5-bisphosphate (1-18:1, 2-16:1) [cell envelope]
   Genes: MSS4 [ITS3_SCHPO]

140. PI 4,5-P2 phosphatase (1-18:1, 2-16:1), cell envelope (No1)
   1-phosphatidyl-1D-myo-inositol 4,5-bisphosphate (1-18:1, 2-16:1) [cell envelope] + H2O [cell envelope] + 2.5253e-05 prot_O43001 [cytoplasm] → 1-phosphatidyl-1D-myo-inositol 4-phosphate (1-18:1, 2-16:1) [cell envelope] + phosphate [cell envelope]
   Genes: INP52 [SYJ1_SCHPO]

141. PI 4-P phosphatase (1-18:1, 2-16:1), cell envelope (No1)
   1-phosphatidyl-1D-myo-inositol 4-phosphate (1-18:1, 2-16:1) [cell envelope] + H2O [cell envelope] + 2.5253e-05 prot_O43001 [cytoplasm] → 1-phosphatidyl-1D-myo-inositol (1-18:1, 2-16:1) [cell envelope] + phosphate [cell envelope]
   Genes: INP52 [SYJ1_SCHPO]

142. phosphatidylinositol 4-kinase (1-18:1, 2-16:1), cell envelope (No2)
   0.00010028 prot_Q9USR3 [cytoplasm] + pmet_r_2823 [cell envelope] → H+ [cell envelope] + ADP [cell envelope] + 1-phosphatidyl-1D-myo-inositol 4-phosphate (1-18:1, 2-16:1) [cell envelope]
   Genes: STT4 [STT4_SCHPO]

143. PI 3,5-P2 phosphatase (1-16:0, 2-18:1), cell envelope (No1)
   H2O [cell envelope] + 1-phosphatidyl-1D-myo-inositol 3,5-bisphosphate (1-16:0, 2-18:1) [cell envelope] + 2.5253e-05 prot_O43001 [cytoplasm] → phosphate [cell envelope] + 1-phosphatidyl-1D-myo-inositol 3-phosphate (1-16:0, 2-18:1) [cell envelope]
   Genes: INP52 [SYJ1_SCHPO]

144. PI 3-P phosphatase (1-16:0, 2-18:1), cell envelope (No1)
   H2O [cell envelope] + 1-phosphatidyl-1D-myo-inositol 3-phosphate (1-16:0, 2-18:1) [cell envelope] + 2.5253e-05 prot_O43001 [cytoplasm] → 1-phosphatidyl-1D-myo-inositol (1-16:0, 2-18:1) [cell envelope] + phosphate [cell envelope]
   Genes: INP52 [SYJ1_SCHPO]

145. phosphatidylinositol 4-kinase (1-16:0, 2-18:1), cell envelope (arm)
   ATP + 1-phosphatidyl-1D-myo-inositol (1-16:0, 2-18:1) → pmet_r_2824  (cell envelope)
   Genes: LSB6 [LSB6_SCHPO] or STT4 [STT4_SCHPO]

146. phosphatidylinositol 4-kinase (1-16:0, 2-18:1), cell envelope (No1)
   0.00010028 prot_Q9UT42 [cytoplasm] + pmet_r_2824 [cell envelope] → H+ [cell envelope] + ADP [cell envelope] + 1-phosphatidyl-1D-myo-inositol 4-phosphate (1-16:0, 2-18:1) [cell envelope]
   Genes: LSB6 [LSB6_SCHPO]

147. PI 4-P 5-kinase (1-16:0, 2-18:1), cell envelope (No1)
   ATP [cell envelope] + 1-phosphatidyl-1D-myo-inositol 4-phosphate (1-16:0, 2-18:1) [cell envelope] + 0.00015525 prot_O13853 [cytoplasm] → H+ [cell envelope] + ADP [cell envelope] + 1-phosphatidyl-1D-myo-inositol 4,5-bisphosphate (1-16:0, 2-18:1) [cell envelope]
   Genes: MSS4 [ITS3_SCHPO]

148. PI 4,5-P2 phosphatase (1-16:0, 2-18:1), cell envelope (No1)
   1-phosphatidyl-1D-myo-inositol 4,5-bisphosphate (1-16:0, 2-18:1) [cell envelope] + H2O [cell envelope] + 2.5253e-05 prot_O43001 [cytoplasm] → 1-phosphatidyl-1D-myo-inositol 4-phosphate (1-16:0, 2-18:1) [cell envelope] + phosphate [cell envelope]
   Genes: INP52 [SYJ1_SCHPO]

149. PI 4-P phosphatase (1-16:0, 2-18:1), cell envelope (No1)
   1-phosphatidyl-1D-myo-inositol 4-phosphate (1-16:0, 2-18:1) [cell envelope] + H2O [cell envelope] + 2.5253e-05 prot_O43001 [cytoplasm] → 1-phosphatidyl-1D-myo-inositol (1-16:0, 2-18:1) [cell envelope] + phosphate [cell envelope]
   Genes: INP52 [SYJ1_SCHPO]

150. phosphatidylinositol 4-kinase (1-16:0, 2-18:1), cell envelope (No2)
   0.00010028 prot_Q9USR3 [cytoplasm] + pmet_r_2824 [cell envelope] → H+ [cell envelope] + ADP [cell envelope] + 1-phosphatidyl-1D-myo-inositol 4-phosphate (1-16:0, 2-18:1) [cell envelope]
   Genes: STT4 [STT4_SCHPO]

151. PI 3,5-P2 phosphatase (1-16:1, 2-18:1), cell envelope (No1)
   H2O [cell envelope] + 1-phosphatidyl-1D-myo-inositol 3,5-bisphosphate (1-16:1, 2-18:1) [cell envelope] + 2.5253e-05 prot_O43001 [cytoplasm] → phosphate [cell envelope] + 1-phosphatidyl-1D-myo-inositol 3-phosphate (1-16:1, 2-18:1) [cell envelope]
   Genes: INP52 [SYJ1_SCHPO]

152. PI 3-P phosphatase (1-16:1, 2-18:1), cell envelope (No1)
   H2O [cell envelope] + 1-phosphatidyl-1D-myo-inositol 3-phosphate (1-16:1, 2-18:1) [cell envelope] + 2.5253e-05 prot_O43001 [cytoplasm] → 1-phosphatidyl-1D-myo-inositol (1-16:1, 2-18:1) [cell envelope] + phosphate [cell envelope]
   Genes: INP52 [SYJ1_SCHPO]

153. phosphatidylinositol 4-kinase (1-16:1, 2-18:1), cell envelope (arm)
   ATP + 1-phosphatidyl-1D-myo-inositol (1-16:1, 2-18:1) → pmet_r_2825  (cell envelope)
   Genes: LSB6 [LSB6_SCHPO] or STT4 [STT4_SCHPO]

154. phosphatidylinositol 4-kinase (1-16:1, 2-18:1), cell envelope (No1)
   0.00010028 prot_Q9UT42 [cytoplasm] + pmet_r_2825 [cell envelope] → H+ [cell envelope] + ADP [cell envelope] + 1-phosphatidyl-1D-myo-inositol 4-phosphate (1-16:1, 2-18:1) [cell envelope]
   Genes: LSB6 [LSB6_SCHPO]

155. PI 4-P 5-kinase (1-16:1, 2-18:1), cell envelope (No1)
   ATP [cell envelope] + 1-phosphatidyl-1D-myo-inositol 4-phosphate (1-16:1, 2-18:1) [cell envelope] + 0.00015525 prot_O13853 [cytoplasm] → H+ [cell envelope] + ADP [cell envelope] + 1-phosphatidyl-1D-myo-inositol 4,5-bisphosphate (1-16:1, 2-18:1) [cell envelope]
   Genes: MSS4 [ITS3_SCHPO]

156. PI 4,5-P2 phosphatase (1-16:1, 2-18:1), cell envelope (No1)
   1-phosphatidyl-1D-myo-inositol 4,5-bisphosphate (1-16:1, 2-18:1) [cell envelope] + H2O [cell envelope] + 2.5253e-05 prot_O43001 [cytoplasm] → 1-phosphatidyl-1D-myo-inositol 4-phosphate (1-16:1, 2-18:1) [cell envelope] + phosphate [cell envelope]
   Genes: INP52 [SYJ1_SCHPO]

157. PI 4-P phosphatase (1-16:1, 2-18:1), cell envelope (No1)
   1-phosphatidyl-1D-myo-inositol 4-phosphate (1-16:1, 2-18:1) [cell envelope] + H2O [cell envelope] + 2.5253e-05 prot_O43001 [cytoplasm] → 1-phosphatidyl-1D-myo-inositol (1-16:1, 2-18:1) [cell envelope] + phosphate [cell envelope]
   Genes: INP52 [SYJ1_SCHPO]

158. phosphatidylinositol 4-kinase (1-16:1, 2-18:1), cell envelope (No2)
   0.00010028 prot_Q9USR3 [cytoplasm] + pmet_r_2825 [cell envelope] → H+ [cell envelope] + ADP [cell envelope] + 1-phosphatidyl-1D-myo-inositol 4-phosphate (1-16:1, 2-18:1) [cell envelope]
   Genes: STT4 [STT4_SCHPO]

159. PI 3,5-P2 phosphatase (1-18:0, 2-18:1), cell envelope (No1)
   H2O [cell envelope] + 1-phosphatidyl-1D-myo-inositol 3,5-bisphosphate (1-18:0, 2-18:1) [cell envelope] + 2.5253e-05 prot_O43001 [cytoplasm] → phosphate [cell envelope] + 1-phosphatidyl-1D-myo-inositol 3-phosphate (1-18:0, 2-18:1) [cell envelope]
   Genes: INP52 [SYJ1_SCHPO]

160. PI 3-P phosphatase (1-18:0, 2-18:1), cell envelope (No1)
   H2O [cell envelope] + 1-phosphatidyl-1D-myo-inositol 3-phosphate (1-18:0, 2-18:1) [cell envelope] + 2.5253e-05 prot_O43001 [cytoplasm] → 1-phosphatidyl-1D-myo-inositol (1-18:0, 2-18:1) [cell envelope] + phosphate [cell envelope]
   Genes: INP52 [SYJ1_SCHPO]

161. phosphatidylinositol 4-kinase (1-18:0, 2-18:1), cell envelope (arm)
   ATP + 1-phosphatidyl-1D-myo-inositol (1-18:0, 2-18:1) → pmet_r_2826  (cell envelope)
   Genes: LSB6 [LSB6_SCHPO] or STT4 [STT4_SCHPO]

162. phosphatidylinositol 4-kinase (1-18:0, 2-18:1), cell envelope (No1)
   0.00010028 prot_Q9UT42 [cytoplasm] + pmet_r_2826 [cell envelope] → H+ [cell envelope] + ADP [cell envelope] + 1-phosphatidyl-1D-myo-inositol 4-phosphate (1-18:0, 2-18:1) [cell envelope]
   Genes: LSB6 [LSB6_SCHPO]

163. PI 4-P 5-kinase (1-18:0, 2-18:1), cell envelope (No1)
   ATP [cell envelope] + 1-phosphatidyl-1D-myo-inositol 4-phosphate (1-18:0, 2-18:1) [cell envelope] + 0.00015525 prot_O13853 [cytoplasm] → H+ [cell envelope] + ADP [cell envelope] + 1-phosphatidyl-1D-myo-inositol 4,5-bisphosphate (1-18:0, 2-18:1) [cell envelope]
   Genes: MSS4 [ITS3_SCHPO]

164. PI 4,5-P2 phosphatase (1-18:0, 2-18:1), cell envelope (No1)
   1-phosphatidyl-1D-myo-inositol 4,5-bisphosphate (1-18:0, 2-18:1) [cell envelope] + H2O [cell envelope] + 2.5253e-05 prot_O43001 [cytoplasm] → 1-phosphatidyl-1D-myo-inositol 4-phosphate (1-18:0, 2-18:1) [cell envelope] + phosphate [cell envelope]
   Genes: INP52 [SYJ1_SCHPO]

165. PI 4-P phosphatase (1-18:0, 2-18:1), cell envelope (No1)
   1-phosphatidyl-1D-myo-inositol 4-phosphate (1-18:0, 2-18:1) [cell envelope] + H2O [cell envelope] + 2.5253e-05 prot_O43001 [cytoplasm] → 1-phosphatidyl-1D-myo-inositol (1-18:0, 2-18:1) [cell envelope] + phosphate [cell envelope]
   Genes: INP52 [SYJ1_SCHPO]

166. phosphatidylinositol 4-kinase (1-18:0, 2-18:1), cell envelope (No2)
   0.00010028 prot_Q9USR3 [cytoplasm] + pmet_r_2826 [cell envelope] → H+ [cell envelope] + ADP [cell envelope] + 1-phosphatidyl-1D-myo-inositol 4-phosphate (1-18:0, 2-18:1) [cell envelope]
   Genes: STT4 [STT4_SCHPO]

167. PI 3,5-P2 phosphatase (1-18:1, 2-18:1), cell envelope (No1)
   H2O [cell envelope] + 1-phosphatidyl-1D-myo-inositol 3,5-bisphosphate (1-18:1, 2-18:1) [cell envelope] + 2.5253e-05 prot_O43001 [cytoplasm] → phosphate [cell envelope] + 1-phosphatidyl-1D-myo-inositol 3-phosphate (1-18:1, 2-18:1) [cell envelope]
   Genes: INP52 [SYJ1_SCHPO]

168. PI 3-P phosphatase (1-18:1, 2-18:1), cell envelope (No1)
   H2O [cell envelope] + 1-phosphatidyl-1D-myo-inositol 3-phosphate (1-18:1, 2-18:1) [cell envelope] + 2.5253e-05 prot_O43001 [cytoplasm] → 1-phosphatidyl-1D-myo-inositol (1-18:1, 2-18:1) [cell envelope] + phosphate [cell envelope]
   Genes: INP52 [SYJ1_SCHPO]

169. phosphatidylinositol 4-kinase (1-18:1, 2-18:1), cell envelope (arm)
   ATP + 1-phosphatidyl-1D-myo-inositol (1-18:1, 2-18:1) → pmet_r_2827  (cell envelope)
   Genes: LSB6 [LSB6_SCHPO] or STT4 [STT4_SCHPO]

170. phosphatidylinositol 4-kinase (1-18:1, 2-18:1), cell envelope (No1)
   0.00010028 prot_Q9UT42 [cytoplasm] + pmet_r_2827 [cell envelope] → H+ [cell envelope] + ADP [cell envelope] + 1-phosphatidyl-1D-myo-inositol 4-phosphate (1-18:1, 2-18:1) [cell envelope]
   Genes: LSB6 [LSB6_SCHPO]

171. PI 4-P 5-kinase (1-18:1, 2-18:1), cell envelope (No1)
   ATP [cell envelope] + 1-phosphatidyl-1D-myo-inositol 4-phosphate (1-18:1, 2-18:1) [cell envelope] + 0.00015525 prot_O13853 [cytoplasm] → H+ [cell envelope] + ADP [cell envelope] + 1-phosphatidyl-1D-myo-inositol 4,5-bisphosphate (1-18:1, 2-18:1) [cell envelope]
   Genes: MSS4 [ITS3_SCHPO]

172. PI 4,5-P2 phosphatase (1-18:1, 2-18:1), cell envelope (No1)
   1-phosphatidyl-1D-myo-inositol 4,5-bisphosphate (1-18:1, 2-18:1) [cell envelope] + H2O [cell envelope] + 2.5253e-05 prot_O43001 [cytoplasm] → 1-phosphatidyl-1D-myo-inositol 4-phosphate (1-18:1, 2-18:1) [cell envelope] + phosphate [cell envelope]
   Genes: INP52 [SYJ1_SCHPO]

173. PI 4-P phosphatase (1-18:1, 2-18:1), cell envelope (No1)
   1-phosphatidyl-1D-myo-inositol 4-phosphate (1-18:1, 2-18:1) [cell envelope] + H2O [cell envelope] + 2.5253e-05 prot_O43001 [cytoplasm] → 1-phosphatidyl-1D-myo-inositol (1-18:1, 2-18:1) [cell envelope] + phosphate [cell envelope]
   Genes: INP52 [SYJ1_SCHPO]

174. phosphatidylinositol 4-kinase (1-18:1, 2-18:1), cell envelope (No2)
   0.00010028 prot_Q9USR3 [cytoplasm] + pmet_r_2827 [cell envelope] → H+ [cell envelope] + ADP [cell envelope] + 1-phosphatidyl-1D-myo-inositol 4-phosphate (1-18:1, 2-18:1) [cell envelope]
   Genes: STT4 [STT4_SCHPO]

175. PI 3,5-P2 phosphatase (1-16:0, 2-16:1), cytoplasm (No1)
   H2O + 1-phosphatidyl-1D-myo-inositol 3,5-bisphosphate (1-16:0, 2-16:1) + 2.5253e-05 prot_O43001 → phosphate + 1-phosphatidyl-1D-myo-inositol 3-phosphate (1-16:0, 2-16:1)  (cytoplasm)
   Genes: INP52 [SYJ1_SCHPO]

176. PI 3-P phosphatase (1-16:0, 2-16:1), cytoplasm (arm)
   H2O + 1-phosphatidyl-1D-myo-inositol 3-phosphate (1-16:0, 2-16:1) → pmet_r_3120  (cytoplasm)
   Genes: YMR1 [YMR1_SCHPO] or INP52 [SYJ1_SCHPO] or INP53 [YOR109W]

177. PI 3-P phosphatase (1-16:0, 2-16:1), cytoplasm (No1)
   pmet_r_3120 + 2.5253e-05 prot_O13819 → phosphate + 1-phosphatidyl-1D-myo-inositol (1-16:0, 2-16:1)  (cytoplasm)
   Genes: YMR1 [YMR1_SCHPO]

178. PI 3-P phosphatase (1-16:0, 2-16:1), cytoplasm (No2)
   2.5253e-05 prot_O43001 + pmet_r_3120 → phosphate + 1-phosphatidyl-1D-myo-inositol (1-16:0, 2-16:1)  (cytoplasm)
   Genes: INP52 [SYJ1_SCHPO]

179. PI 3,5-P2 phosphatase (1-16:1, 2-16:1), cytoplasm (No1)
   H2O + 1-phosphatidyl-1D-myo-inositol 3,5-bisphosphate (1-16:1, 2-16:1) + 2.5253e-05 prot_O43001 → phosphate + 1-phosphatidyl-1D-myo-inositol 3-phosphate (1-16:1, 2-16:1)  (cytoplasm)
   Genes: INP52 [SYJ1_SCHPO]

180. PI 3-P phosphatase (1-16:1, 2-16:1), cytoplasm (arm)
   H2O + 1-phosphatidyl-1D-myo-inositol 3-phosphate (1-16:1, 2-16:1) → pmet_r_3121  (cytoplasm)
   Genes: YMR1 [YMR1_SCHPO] or INP52 [SYJ1_SCHPO] or INP53 [YOR109W]

181. PI 3-P phosphatase (1-16:1, 2-16:1), cytoplasm (No1)
   2.5253e-05 prot_O13819 + pmet_r_3121 → phosphate + 1-phosphatidyl-1D-myo-inositol (1-16:1, 2-16:1)  (cytoplasm)
   Genes: YMR1 [YMR1_SCHPO]

182. PI 3-P phosphatase (1-16:1, 2-16:1), cytoplasm (No2)
   2.5253e-05 prot_O43001 + pmet_r_3121 → phosphate + 1-phosphatidyl-1D-myo-inositol (1-16:1, 2-16:1)  (cytoplasm)
   Genes: INP52 [SYJ1_SCHPO]

183. PI 3,5-P2 phosphatase (1-18:0, 2-16:1), cytoplasm (No1)
   H2O + 1-phosphatidyl-1D-myo-inositol 3,5-bisphosphate (1-18:0, 2-16:1) + 2.5253e-05 prot_O43001 → phosphate + 1-phosphatidyl-1D-myo-inositol 3-phosphate (1-18:0, 2-16:1)  (cytoplasm)
   Genes: INP52 [SYJ1_SCHPO]

184. PI 3-P phosphatase (1-18:0, 2-16:1), cytoplasm (arm)
   H2O + 1-phosphatidyl-1D-myo-inositol 3-phosphate (1-18:0, 2-16:1) → pmet_r_3122  (cytoplasm)
   Genes: YMR1 [YMR1_SCHPO] or INP52 [SYJ1_SCHPO] or INP53 [YOR109W]

185. PI 3-P phosphatase (1-18:0, 2-16:1), cytoplasm (No1)
   2.5253e-05 prot_O13819 + pmet_r_3122 → phosphate + 1-phosphatidyl-1D-myo-inositol (1-18:0, 2-16:1)  (cytoplasm)
   Genes: YMR1 [YMR1_SCHPO]

186. PI 3-P phosphatase (1-18:0, 2-16:1), cytoplasm (No2)
   2.5253e-05 prot_O43001 + pmet_r_3122 → phosphate + 1-phosphatidyl-1D-myo-inositol (1-18:0, 2-16:1)  (cytoplasm)
   Genes: INP52 [SYJ1_SCHPO]

187. PI 3,5-P2 phosphatase (1-18:1, 2-16:1), cytoplasm (No1)
   H2O + 1-phosphatidyl-1D-myo-inositol 3,5-bisphosphate (1-18:1, 2-16:1) + 2.5253e-05 prot_O43001 → phosphate + 1-phosphatidyl-1D-myo-inositol 3-phosphate (1-18:1, 2-16:1)  (cytoplasm)
   Genes: INP52 [SYJ1_SCHPO]

188. PI 3-P phosphatase (1-18:1, 2-16:1), cytoplasm (arm)
   H2O + 1-phosphatidyl-1D-myo-inositol 3-phosphate (1-18:1, 2-16:1) → pmet_r_3123  (cytoplasm)
   Genes: YMR1 [YMR1_SCHPO] or INP52 [SYJ1_SCHPO] or INP53 [YOR109W]

189. PI 3-P phosphatase (1-18:1, 2-16:1), cytoplasm (No1)
   2.5253e-05 prot_O13819 + pmet_r_3123 → phosphate + 1-phosphatidyl-1D-myo-inositol (1-18:1, 2-16:1)  (cytoplasm)
   Genes: YMR1 [YMR1_SCHPO]

190. PI 3-P phosphatase (1-18:1, 2-16:1), cytoplasm (No2)
   2.5253e-05 prot_O43001 + pmet_r_3123 → phosphate + 1-phosphatidyl-1D-myo-inositol (1-18:1, 2-16:1)  (cytoplasm)
   Genes: INP52 [SYJ1_SCHPO]

191. PI 3,5-P2 phosphatase (1-16:0, 2-18:1), cytoplasm (No1)
   H2O + 1-phosphatidyl-1D-myo-inositol 3,5-bisphosphate (1-16:0, 2-18:1) + 2.5253e-05 prot_O43001 → phosphate + 1-phosphatidyl-1D-myo-inositol 3-phosphate (1-16:0, 2-18:1)  (cytoplasm)
   Genes: INP52 [SYJ1_SCHPO]

192. PI 3-P phosphatase (1-16:0, 2-18:1), cytoplasm (arm)
   H2O + 1-phosphatidyl-1D-myo-inositol 3-phosphate (1-16:0, 2-18:1) → pmet_r_3124  (cytoplasm)
   Genes: YMR1 [YMR1_SCHPO] or INP52 [SYJ1_SCHPO] or INP53 [YOR109W]

193. PI 3-P phosphatase (1-16:0, 2-18:1), cytoplasm (No1)
   2.5253e-05 prot_O13819 + pmet_r_3124 → phosphate + 1-phosphatidyl-1D-myo-inositol (1-16:0, 2-18:1)  (cytoplasm)
   Genes: YMR1 [YMR1_SCHPO]

194. PI 3-P phosphatase (1-16:0, 2-18:1), cytoplasm (No2)
   2.5253e-05 prot_O43001 + pmet_r_3124 → phosphate + 1-phosphatidyl-1D-myo-inositol (1-16:0, 2-18:1)  (cytoplasm)
   Genes: INP52 [SYJ1_SCHPO]

195. PI 3,5-P2 phosphatase (1-16:1, 2-18:1), cytoplasm (No1)
   H2O + 1-phosphatidyl-1D-myo-inositol 3,5-bisphosphate (1-16:1, 2-18:1) + 2.5253e-05 prot_O43001 → phosphate + 1-phosphatidyl-1D-myo-inositol 3-phosphate (1-16:1, 2-18:1)  (cytoplasm)
   Genes: INP52 [SYJ1_SCHPO]

196. PI 3-P phosphatase (1-16:1, 2-18:1), cytoplasm (arm)
   H2O + 1-phosphatidyl-1D-myo-inositol 3-phosphate (1-16:1, 2-18:1) → pmet_r_3125  (cytoplasm)
   Genes: YMR1 [YMR1_SCHPO] or INP52 [SYJ1_SCHPO] or INP53 [YOR109W]

197. PI 3-P phosphatase (1-16:1, 2-18:1), cytoplasm (No1)
   2.5253e-05 prot_O13819 + pmet_r_3125 → phosphate + 1-phosphatidyl-1D-myo-inositol (1-16:1, 2-18:1)  (cytoplasm)
   Genes: YMR1 [YMR1_SCHPO]

198. PI 3-P phosphatase (1-16:1, 2-18:1), cytoplasm (No2)
   2.5253e-05 prot_O43001 + pmet_r_3125 → phosphate + 1-phosphatidyl-1D-myo-inositol (1-16:1, 2-18:1)  (cytoplasm)
   Genes: INP52 [SYJ1_SCHPO]

199. PI 3,5-P2 phosphatase (1-18:0, 2-18:1), cytoplasm (No1)
   H2O + 1-phosphatidyl-1D-myo-inositol 3,5-bisphosphate (1-18:0, 2-18:1) + 2.5253e-05 prot_O43001 → phosphate + 1-phosphatidyl-1D-myo-inositol 3-phosphate (1-18:0, 2-18:1)  (cytoplasm)
   Genes: INP52 [SYJ1_SCHPO]

200. PI 3-P phosphatase (1-18:0, 2-18:1), cytoplasm (arm)
   H2O + 1-phosphatidyl-1D-myo-inositol 3-phosphate (1-18:0, 2-18:1) → pmet_r_3126  (cytoplasm)
   Genes: YMR1 [YMR1_SCHPO] or INP52 [SYJ1_SCHPO] or INP53 [YOR109W]

201. PI 3-P phosphatase (1-18:0, 2-18:1), cytoplasm (No1)
   2.5253e-05 prot_O13819 + pmet_r_3126 → phosphate + 1-phosphatidyl-1D-myo-inositol (1-18:0, 2-18:1)  (cytoplasm)
   Genes: YMR1 [YMR1_SCHPO]

202. PI 3-P phosphatase (1-18:0, 2-18:1), cytoplasm (No2)
   2.5253e-05 prot_O43001 + pmet_r_3126 → phosphate + 1-phosphatidyl-1D-myo-inositol (1-18:0, 2-18:1)  (cytoplasm)
   Genes: INP52 [SYJ1_SCHPO]

203. PI 3,5-P2 phosphatase (1-18:1, 2-18:1), cytoplasm (No1)
   H2O + 1-phosphatidyl-1D-myo-inositol 3,5-bisphosphate (1-18:1, 2-18:1) + 2.5253e-05 prot_O43001 → phosphate + 1-phosphatidyl-1D-myo-inositol 3-phosphate (1-18:1, 2-18:1)  (cytoplasm)
   Genes: INP52 [SYJ1_SCHPO]

204. PI 3-P phosphatase (1-18:1, 2-18:1), cytoplasm (arm)
   H2O + 1-phosphatidyl-1D-myo-inositol 3-phosphate (1-18:1, 2-18:1) → pmet_r_3127  (cytoplasm)
   Genes: YMR1 [YMR1_SCHPO] or INP52 [SYJ1_SCHPO] or INP53 [YOR109W]

205. PI 3-P phosphatase (1-18:1, 2-18:1), cytoplasm (No1)
   2.5253e-05 prot_O13819 + pmet_r_3127 → phosphate + 1-phosphatidyl-1D-myo-inositol (1-18:1, 2-18:1)  (cytoplasm)
   Genes: YMR1 [YMR1_SCHPO]

206. PI 3-P phosphatase (1-18:1, 2-18:1), cytoplasm (No2)
   2.5253e-05 prot_O43001 + pmet_r_3127 → phosphate + 1-phosphatidyl-1D-myo-inositol (1-18:1, 2-18:1)  (cytoplasm)
   Genes: INP52 [SYJ1_SCHPO]

207. PI 4,5-P2 phosphatase (1-16:0, 2-16:1), cytoplasm (No1)
   H2O + 1-phosphatidyl-1D-myo-inositol 4,5-bisphosphate (1-16:0, 2-16:1) + 2.5253e-05 prot_O43001 → phosphate + 1-phosphatidyl-1D-myo-inositol 4-phosphate (1-16:0, 2-16:1)  (cytoplasm)
   Genes: INP52 [SYJ1_SCHPO]

208. PI 4-P phosphatase (1-16:0, 2-16:1), cytoplasm (No1)
   H2O + 1-phosphatidyl-1D-myo-inositol 4-phosphate (1-16:0, 2-16:1) + 2.5253e-05 prot_O43001 → phosphate + 1-phosphatidyl-1D-myo-inositol (1-16:0, 2-16:1)  (cytoplasm)
   Genes: INP52 [SYJ1_SCHPO]

209. PI 4,5-P2 phosphatase (1-16:1, 2-16:1), cytoplasm (No1)
   H2O + 1-phosphatidyl-1D-myo-inositol 4,5-bisphosphate (1-16:1, 2-16:1) + 2.5253e-05 prot_O43001 → phosphate + 1-phosphatidyl-1D-myo-inositol 4-phosphate (1-16:1, 2-16:1)  (cytoplasm)
   Genes: INP52 [SYJ1_SCHPO]

210. PI 4-P phosphatase (1-16:1, 2-16:1), cytoplasm (No1)
   H2O + 1-phosphatidyl-1D-myo-inositol 4-phosphate (1-16:1, 2-16:1) + 2.5253e-05 prot_O43001 → phosphate + 1-phosphatidyl-1D-myo-inositol (1-16:1, 2-16:1)  (cytoplasm)
   Genes: INP52 [SYJ1_SCHPO]

211. PI 4,5-P2 phosphatase (1-18:0, 2-16:1), cytoplasm (No1)
   H2O + 1-phosphatidyl-1D-myo-inositol 4,5-bisphosphate (1-18:0, 2-16:1) + 2.5253e-05 prot_O43001 → phosphate + 1-phosphatidyl-1D-myo-inositol 4-phosphate (1-18:0, 2-16:1)  (cytoplasm)
   Genes: INP52 [SYJ1_SCHPO]

212. PI 4-P phosphatase (1-18:0, 2-16:1), cytoplasm (No1)
   H2O + 1-phosphatidyl-1D-myo-inositol 4-phosphate (1-18:0, 2-16:1) + 2.5253e-05 prot_O43001 → phosphate + 1-phosphatidyl-1D-myo-inositol (1-18:0, 2-16:1)  (cytoplasm)
   Genes: INP52 [SYJ1_SCHPO]

213. PI 4,5-P2 phosphatase (1-18:1, 2-16:1), cytoplasm (No1)
   H2O + 1-phosphatidyl-1D-myo-inositol 4,5-bisphosphate (1-18:1, 2-16:1) + 2.5253e-05 prot_O43001 → phosphate + 1-phosphatidyl-1D-myo-inositol 4-phosphate (1-18:1, 2-16:1)  (cytoplasm)
   Genes: INP52 [SYJ1_SCHPO]

214. PI 4-P phosphatase (1-18:1, 2-16:1), cytoplasm (No1)
   H2O + 1-phosphatidyl-1D-myo-inositol 4-phosphate (1-18:1, 2-16:1) + 2.5253e-05 prot_O43001 → phosphate + 1-phosphatidyl-1D-myo-inositol (1-18:1, 2-16:1)  (cytoplasm)
   Genes: INP52 [SYJ1_SCHPO]

215. PI 4,5-P2 phosphatase (1-16:0, 2-18:1), cytoplasm (No1)
   H2O + 1-phosphatidyl-1D-myo-inositol 4,5-bisphosphate (1-16:0, 2-18:1) + 2.5253e-05 prot_O43001 → phosphate + 1-phosphatidyl-1D-myo-inositol 4-phosphate (1-16:0, 2-18:1)  (cytoplasm)
   Genes: INP52 [SYJ1_SCHPO]

216. PI 4-P phosphatase (1-16:0, 2-18:1), cytoplasm (No1)
   H2O + 1-phosphatidyl-1D-myo-inositol 4-phosphate (1-16:0, 2-18:1) + 2.5253e-05 prot_O43001 → phosphate + 1-phosphatidyl-1D-myo-inositol (1-16:0, 2-18:1)  (cytoplasm)
   Genes: INP52 [SYJ1_SCHPO]

217. PI 4,5-P2 phosphatase (1-16:1, 2-18:1), cytoplasm (No1)
   H2O + 1-phosphatidyl-1D-myo-inositol 4,5-bisphosphate (1-16:1, 2-18:1) + 2.5253e-05 prot_O43001 → phosphate + 1-phosphatidyl-1D-myo-inositol 4-phosphate (1-16:1, 2-18:1)  (cytoplasm)
   Genes: INP52 [SYJ1_SCHPO]

218. PI 4-P phosphatase (1-16:1, 2-18:1), cytoplasm (No1)
   H2O + 1-phosphatidyl-1D-myo-inositol 4-phosphate (1-16:1, 2-18:1) + 2.5253e-05 prot_O43001 → phosphate + 1-phosphatidyl-1D-myo-inositol (1-16:1, 2-18:1)  (cytoplasm)
   Genes: INP52 [SYJ1_SCHPO]

219. PI 4,5-P2 phosphatase (1-18:0, 2-18:1), cytoplasm (No1)
   H2O + 1-phosphatidyl-1D-myo-inositol 4,5-bisphosphate (1-18:0, 2-18:1) + 2.5253e-05 prot_O43001 → phosphate + 1-phosphatidyl-1D-myo-inositol 4-phosphate (1-18:0, 2-18:1)  (cytoplasm)
   Genes: INP52 [SYJ1_SCHPO]

220. PI 4-P phosphatase (1-18:0, 2-18:1), cytoplasm (No1)
   H2O + 1-phosphatidyl-1D-myo-inositol 4-phosphate (1-18:0, 2-18:1) + 2.5253e-05 prot_O43001 → phosphate + 1-phosphatidyl-1D-myo-inositol (1-18:0, 2-18:1)  (cytoplasm)
   Genes: INP52 [SYJ1_SCHPO]

221. PI 4,5-P2 phosphatase (1-18:1, 2-18:1), cytoplasm (No1)
   H2O + 1-phosphatidyl-1D-myo-inositol 4,5-bisphosphate (1-18:1, 2-18:1) + 2.5253e-05 prot_O43001 → phosphate + 1-phosphatidyl-1D-myo-inositol 4-phosphate (1-18:1, 2-18:1)  (cytoplasm)
   Genes: INP52 [SYJ1_SCHPO]

222. PI 4-P phosphatase (1-18:1, 2-18:1), cytoplasm (No1)
   H2O + 1-phosphatidyl-1D-myo-inositol 4-phosphate (1-18:1, 2-18:1) + 2.5253e-05 prot_O43001 → phosphate + 1-phosphatidyl-1D-myo-inositol (1-18:1, 2-18:1)  (cytoplasm)
   Genes: INP52 [SYJ1_SCHPO]

223. triose-phosphate isomerase (No1)
   dihydroxyacetone phosphate + 5.5556e-07 prot_P07669 → glyceraldehyde 3-phosphate  (cytoplasm)
   Genes: TPI1 [TPIS_SCHPO]

224. triose-phosphate isomerase (reversible) (No1)
   glyceraldehyde 3-phosphate + 1.6633e-08 prot_P07669 → dihydroxyacetone phosphate  (cytoplasm)
   Genes: TPI1 [TPIS_SCHPO]

Subsystem: Inositol phosphate metabolism